Beta-alanine biosynthesis II

Organism: Beta vulgaris
Source: Plant Reactome R-BVU-1119445; GO: obsolete beta-alanine biosynthetic process via 3-hydroxypropionate (GO:0033395)

Inferred computationally, by protein orthology, from the curated rice pathway; names of forms and residue numbers follow that pathway's proteins.

Part of: Amino acid biosynthesis

Steps (the source gives no order; links and order are inferred where one step's product is used by another):

(1) FAD+propionyl-CoA->FADH2+Aacrylyl-CoA
Inputs: FAD + PROP-CoA
Outputs: FADH2 + acryloyl-CoA
Takes place in: mitochondrial matrix
Catalyst: acyl-CoA dehydrogenase, oxidoreductase activity, acting on the CH-CH group of donors (EC 1.3)
Where:
  PROP-CoA = propionyl-CoA(4-)
  acyl-CoA dehydrogenase = any of LOC104895703, LOC104892502
Followed by: step 2

(2) acrylyl-CoA+H2O->3-hydroxypropionyl-CoA
Inputs: acryloyl-CoA + H2O
Outputs: 3-hydroxypropionyl-CoA
Takes place in: mitochondrial matrix
Catalyst: LOC104902237, enoyl-CoA hydratase activity (EC 4.2.1.17)
Where:
  3-hydroxypropionyl-CoA = 3-hydroxypropanoyl-CoA

Genes (3): LOC104892502, LOC104895703, LOC104902237